One subsystem of EMBL GEMs Rhodococcus zopfii NBRC 100606 JCM 9919, a genome-scale metabolic model of Rhodococcus zopfii NBRC 100606 JCM 9919: 5 reactions and 8 genes.
The model file names no subsystems; reactions are grouped by the subsystem or pathway that their identifiers have in BiGG, VMH, KEGG or MetaCyc, so a group may be only a fragment of its pathway.

1. Glutamine synthetase, EC 6.3.1.2
   ATP + L-Glutamate + Ammonium → ADP + L-Glutamine + H+ + Phosphate  (cytosol)
   Genes: WP_072808807.1 or WP_072810711.1

2. Glutamate synthase (NADPH), EC 1.4.1.13
   2-Oxoglutarate + L-Glutamine + H+ + NADPH → 2 L-Glutamate + NADP+  (cytosol)
   Genes: WP_072809011.1 and WP_072809013.1

3. Glutamate Decarboxylase, EC 4.1.1.15
   L-Glutamate + H+ → 4-Aminobutanoate + CO2  (cytosol)
   Genes: WP_072808866.1 or WP_072814321.1

4. Glutamate dehydrogenase  NAD, EC 1.4.1.4
   L-Glutamate + H2O + NAD+ → 2-Oxoglutarate + H+ + NADH + Ammonium  (cytosol)
   Genes: WP_072813358.1

5. Glutamate dehydrogenase (NADP), EC 1.4.1.4
   L-Glutamate + H2O + NADP+ ⇌ 2-Oxoglutarate + H+ + NADPH + Ammonium  (cytosol)
   Genes: WP_072813433.1

Subsystem: Glutamate metabolism